Glutamine biosynthesis in Thermocaproicibacter melissae MDTJ8

Genome GCF_024498295.1 (Clostridia); 3 of 6 orthologous groups present.

- GdhA, Glutamate dehydrogenase (COG0334; EC 1.4.1.2;EC 1.4.1.4): NOG13_RS03340 (WP_283110867.1, 443 aa)
  L-glutamate + NAD(+) + H2O = 2-oxoglutarate + NH4(+) + NADH + H(+); L-glutamate + NADP(+) + H2O = 2-oxoglutarate + NH4(+) + NADPH + H(+)
- GlnA, Glutamine synthetase (COG0174; EC 6.3.1.2): NOG13_RS03345 (WP_283110868.1, 443 aa)
  L-glutamate + NH4(+) + ATP = L-glutamine + ADP + phosphate + H(+)
- GltD, NADPH-dependent glutamate synthase small chain (COG0493; EC 1.4.1.13): NOG13_RS05415 (WP_283109561.1, 463 aa)
  2 L-glutamate + NADP(+) = L-glutamine + 2-oxoglutarate + NADPH + H(+)
Not found in this genome: GltB1 (COG0067), GltB2 (COG0069), GltB3 (COG0070)
